Organism: Paenarthrobacter aurescens. Proteins placed by automatic annotation (unreviewed entries).

Other members. Genes: AAU01_24900 (A0A4Y3NGY5), AAU01_37010 (A0A4Y3NP37)

Pathway: phospholipid metabolism (lipid metabolism) in Paenarthrobacter aurescens.
